Organism: Catagonus wagneri. Proteins placed by automatic annotation (unreviewed entries).

Member: Delta(14)-sterol reductase (EC 1.3.1.70). Genes: LBR (A0A8C3YG80)
  4,4-dimethyl-5alpha-cholesta-8,24-dien-3beta-ol + NADP(+) = 4,4-dimethyl-5alpha-cholesta-8,14,24-trien-3beta-ol + NADPH + H(+) [RHEA:18561]
  5alpha-cholest-8,14-dien-3beta-ol + NADPH + H(+) = 5alpha-cholest-8-en-3beta-ol + NADP(+) [RHEA:46456]
  4,4-dimethyl-8,14-cholestadien-3beta-ol + NADPH + H(+) = 4,4-dimethyl-5alpha-cholest-8-en-3beta-ol + NADP(+) [RHEA:46812]
Member: Delta(14)-sterol reductase (EC 1.3.1.70). Genes: TM7SF2 (A0A8C3YK83)
  4,4-dimethyl-5alpha-cholesta-8,24-dien-3beta-ol + NADP(+) = 4,4-dimethyl-5alpha-cholesta-8,14,24-trien-3beta-ol + NADPH + H(+) [RHEA:18561]
  4,4-dimethyl-8,14-cholestadien-3beta-ol + NADPH + H(+) = 4,4-dimethyl-5alpha-cholest-8-en-3beta-ol + NADP(+) [RHEA:46812]
  5alpha-cholest-8,14-dien-3beta-ol + NADPH + H(+) = 5alpha-cholest-8-en-3beta-ol + NADP(+) [RHEA:46456]
Member: diphosphomevalonate decarboxylase (EC 4.1.1.33). Genes: MVD (A0A8C3YN07)
  (R)-5-diphosphomevalonate + ATP = isopentenyl diphosphate + ADP + CO2 + phosphate [RHEA:23732]
Member: 7-dehydrocholesterol reductase (EC 1.3.1.21); cholesterol-5,6-oxide hydrolase (EC 3.3.2.11). Genes: DHCR7 (A0A8C3X9A1)
  cholesterol + NADP(+) = 7-dehydrocholesterol + NADPH + H(+) [RHEA:23984]
  7-dehydrodesmosterol + NADPH + H(+) = desmosterol + NADP(+) [RHEA:46740]
  5,6beta-epoxy-5beta-cholestan-3beta-ol + H2O = 5alpha-cholestane-3beta,5,6beta-triol [RHEA:15113]
  5,6alpha-epoxy-5alpha-cholestan-3beta-ol + H2O = 5alpha-cholestane-3beta,5,6beta-triol [RHEA:11964]
Member: Delta(14)-sterol reductase (EC 1.3.1.70). Genes: TM7SF2 (A0A8C3WRX4)
  5alpha-cholest-8,14-dien-3beta-ol + NADPH + H(+) = 5alpha-cholest-8-en-3beta-ol + NADP(+) [RHEA:46456]
  4,4-dimethyl-8,14-cholestadien-3beta-ol + NADPH + H(+) = 4,4-dimethyl-5alpha-cholest-8-en-3beta-ol + NADP(+) [RHEA:46812]
  4,4-dimethyl-5alpha-cholesta-8,24-dien-3beta-ol + NADP(+) = 4,4-dimethyl-5alpha-cholesta-8,14,24-trien-3beta-ol + NADPH + H(+) [RHEA:18561]

Pathway: cholesterol biosynthesis (steroid biosynthesis) in Catagonus wagneri.
